Vesicle trafficking > ER export trafficking > Coat protein II (COPII) coatomer machinery > coat protein complex
Miscanthus sinensis, MapMan bin assignment (PLAZA 5.0)

Identifier: 22.1.1.1
Parent bin: Vesicle trafficking > ER export trafficking > Coat protein II (COPII) coatomer machinery
Child terms with annotated genes: Vesicle trafficking > ER export trafficking > Coat protein II (COPII) coatomer machinery > coat protein complex > scaffolding component Sec13 (5); Vesicle trafficking > ER export trafficking > Coat protein II (COPII) coatomer machinery > coat protein complex > scaffolding component Sec31 (2); Vesicle trafficking > ER export trafficking > Coat protein II (COPII) coatomer machinery > coat protein complex > Sec23/24 cargo adaptor subcomplex (15)

Vesicle trafficking > ER export trafficking > Coat protein II (COPII) coatomer machinery > coat protein complex > scaffolding component Sec13 (5):
- Misin03G066600
- Misin03G182400
- Misin04G088100
- Misin05G022000
- Misin06G022500

Vesicle trafficking > ER export trafficking > Coat protein II (COPII) coatomer machinery > coat protein complex > scaffolding component Sec31 (2):
- Misin03G360100
- Misin04G380600

Vesicle trafficking > ER export trafficking > Coat protein II (COPII) coatomer machinery > coat protein complex > Sec23/24 cargo adaptor subcomplex (15):
Misin01G080800, Misin02G073700, Misin03G200400, Misin04G209600, Misin07G284000, Misin08G086400, Misin09G115600, Misin09G115700, Misin09G119600, Misin10G094500, Misin10G097400, Misin10G116600, Misin11G008200, Misin12G015000, Misin13G136200
